Pathway: Phenylalanine, tyrosine and tryptophan biosynthesis - Arvicanthis niloticus (African grass rat)
KEGG pathway anu00400
Organism: Arvicanthis niloticus (African grass rat) (Eukaryotes > Animals > Mammals > Rodents)
Genes are placed on KEGG's reference pathway by orthology. The organism may not use every step.
Class: Metabolism > Amino acid metabolism

[Reactions]
- Phenylpyruvate <=> L-Phenylalanine. L-Phenylalanine + 2-Oxoglutarate <=> Phenylpyruvate + L-Glutamate (R00694, EC 2.6.1.1, 2.6.1.5). Catalysed by tyrosine aminotransferase: Tat (117723365); aspartate aminotransferase, cytoplasmic: 117694632, Got1 (117718544), Got1l1 (117722008); aspartate aminotransferase, mitochondrial: Got2 (117723196).
- 3-(4-Hydroxyphenyl)pyruvate <=> L-Tyrosine. L-Tyrosine + 2-Oxoglutarate <=> 3-(4-Hydroxyphenyl)pyruvate + L-Glutamate (R00734, EC 2.6.1.1, 2.6.1.5). Catalysed by tyrosine aminotransferase: Tat; aspartate aminotransferase, cytoplasmic: 117694632, Got1, Got1l1; aspartate aminotransferase, mitochondrial: Got2.
- L-Phenylalanine => Phenylpyruvate. L-Phenylalanine + H2O + Oxygen <=> Phenylpyruvate + Ammonia + Hydrogen peroxide (R00689, EC 1.4.3.2). Catalysed by L-amino-acid oxidase: Il4i1 (117703601), 117709387, 117711952.
- L-Phenylalanine => L-Tyrosine. Tetrahydrobiopterin + L-Phenylalanine + Oxygen <=> Dihydrobiopterin + L-Tyrosine + H2O (R01795, EC 1.14.16.1). Catalysed by phenylalanine-4-hydroxylase: Pah (117696539), Pah (143436041).
- L-Tyrosine => 3-(4-Hydroxyphenyl)pyruvate. L-Tyrosine + H2O + Oxygen <=> 3-(4-Hydroxyphenyl)pyruvate + Ammonia + Hydrogen peroxide (R00729, EC 1.4.3.2). Catalysed by L-amino-acid oxidase: Il4i1, 117709387, 117711952.
